Novobiocin biosynthesis - Bacteroides sp. CACC 737
KEGG pathway bace00401
Organism: Bacteroides sp. CACC 737 (Prokaryotes > Bacteria > Bacteroidota > Bacteroides)
Derived from the reference map by orthology, which does not show that the pathway is active here.
Only part of this genome's gene assignments is listed here.
Class: Metabolism > Biosynthesis of other secondary metabolites

[Reactions]
* L-Tyrosine <=> 3-(4-Hydroxyphenyl)pyruvate. L-Tyrosine + 2-Oxoglutarate <=> 3-(4-Hydroxyphenyl)pyruvate + L-Glutamate (R00734, EC 2.6.1.1). Catalysed by aspartate aminotransferase: H1A11_08325.
